Organism: Streptomyces arboris. Proteins placed by automatic annotation (unreviewed entries).

Member: assimilatory sulfite reductase (ferredoxin) (EC 1.8.7.1). Genes: nirB (F5983_00625, A0A5N5EWA7)
  hydrogen sulfide + 6 oxidized [2Fe-2S]-[ferredoxin] + 3 H2O = sulfite + 6 reduced [2Fe-2S]-[ferredoxin] + 7 H(+) [RHEA:23132]

Pathway: nitrate reduction (assimilation) (nitrogen metabolism) in Streptomyces arboris.
